Organism: Humulus lupulus

Inferred computationally, by protein orthology, from the curated rice pathway; names of forms and residue numbers follow that pathway's proteins.

Steps, following the curated links (steps without a link are placed after those that make their inputs):

Step 1. Methionine adenosyltransferase
Inputs: L-Met + ATP + H2O
Outputs: AdoMet + Pi + PPi
Compartment: cytosol
Catalysed by: Homologues of S-adenosylmethionine synthetase (LOC_OS05G04510.1), methionine adenosyltransferase activity (EC 2.5.1.6)
Where:
  L-Met = L-methionine zwitterion
  AdoMet = S-adenosyl-L-methionine zwitterion
  Homologues of S-adenosylmethionine synthetase (LOC_OS05G04510.1) = any of HUMLU_hap_007664F.g3.t1, HUMLU_hap_006269F.g2.t1
Follows, from another pathway: 5-methyltetrahydropteroyltriglutamate--homocysteine S-methyltransferase
Next: step 2

Step 2. 1-aminocyclopropane-1-carboxylate synthase
Inputs: AdoMet
Outputs: 5'-methylthioadenosine + 1-aminocyclopropane-1-carboxylate
Compartment: cytosol
Catalysed by: aminocyclopropane carboxylate synthetase, 1-aminocyclopropane-1-carboxylate synthase activity (EC 4.4.1.14)
Where:
  5'-methylthioadenosine = 5'-S-methyl-5'-thioadenosine
  1-aminocyclopropane-1-carboxylate = 1-aminocyclopropanecarboxylic acid
  aminocyclopropane carboxylate synthetase = any of HUMLU_hap_000899F_005.g1.t1, HUMLU_hap_002080F.g1.t1
Leads on, in another pathway, to: 1-aminocyclopropane-1-carboxylate oxidase

Step 3. 5-methylthioribose kinase
Inputs: ATP + 5-methylthioribose
Outputs: ADP + 5-methylthioribose-1-phosphate
Compartment: cytosol
Catalysed by: HUMLU_hap_001419F_003.g1.t1, S-methyl-5-thioribose kinase activity (EC 2.7.1.100)
Where:
  5-methylthioribose = S-methyl-5-thio-D-ribose
  5-methylthioribose-1-phosphate = S-methyl-5-thio-alpha-D-ribose 1-phosphate

Genes (5): HUMLU_hap_000899F_005.g1.t1, HUMLU_hap_001419F_003.g1.t1, HUMLU_hap_002080F.g1.t1, HUMLU_hap_006269F.g2.t1, HUMLU_hap_007664F.g3.t1

Pathway: Methionine salvage pathway
Plant Reactome R-HLH-1119624; GO: L-methionine salvage (GO:0071267)

Parent pathway: Amino acid metabolism